IMP biosynthesis via de novo pathway in Eudyptes filholi

Class: Purine metabolism. Proteins placed by automatic annotation (unreviewed entries).

Sub-pathway: 5-amino-1-(5-phospho-D-ribosyl)imidazole from N(2)-formyl-N(1)-(5-phospho-D-ribosyl)glycinamide
Step 2 of 2: phosphoribosylformylglycinamidine cyclo-ligase (EC 6.3.3.1); phosphoribosylamine--glycine ligase (EC 6.3.4.13); phosphoribosylglycinamide formyltransferase 1 (EC 2.1.2.2). Genes: GART (FQV13_0008495, A0A8K0FJW6)
  2-formamido-N(1)-(5-O-phospho-beta-D-ribosyl)acetamidine + ATP = 5-amino-1-(5-phospho-beta-D-ribosyl)imidazole + ADP + phosphate + H(+) [RHEA:23032]
  5-phospho-beta-D-ribosylamine + glycine + ATP = N(1)-(5-phospho-beta-D-ribosyl)glycinamide + ADP + phosphate + H(+) [RHEA:17453]
  N(1)-(5-phospho-beta-D-ribosyl)glycinamide + (6R)-10-formyltetrahydrofolate = N(2)-formyl-N(1)-(5-phospho-beta-D-ribosyl)glycinamide + (6S)-5,6,7,8-tetrahydrofolate + H(+) [RHEA:15053]

Sub-pathway: 5-amino-1-(5-phospho-D-ribosyl)imidazole-4-carboxamide from 5-amino-1-(5-phospho-D-ribosyl)imidazole-4-carboxylate
Step 2 of 2: adenylosuccinate lyase (EC 4.3.2.2). Genes: ADSL (FQV13_0003048, A0A8K0BXY6)
  N(6)-(1,2-dicarboxyethyl)-AMP = fumarate + AMP [RHEA:16853]
  (2S)-2-[5-amino-1-(5-phospho-beta-D-ribosyl)imidazole-4-carboxamido]succinate = 5-amino-1-(5-phospho-beta-D-ribosyl)imidazole-4-carboxamide + fumarate [RHEA:23920]

Sub-pathway: IMP from 5-formamido-1-(5-phospho-D-ribosyl)imidazole-4-carboxamide
Step 1 of 1: IMP cyclohydrolase (EC 3.5.4.10); phosphoribosylaminoimidazolecarboxamide formyltransferase (EC 2.1.2.3). Genes: ATIC (FQV13_0009226, A0A8K0FPN6)
  IMP + H2O = 5-formamido-1-(5-phospho-D-ribosyl)imidazole-4-carboxamide [RHEA:18445]
  (6R)-10-formyltetrahydrofolate + 5-amino-1-(5-phospho-beta-D-ribosyl)imidazole-4-carboxamide = 5-formamido-1-(5-phospho-D-ribosyl)imidazole-4-carboxamide + (6S)-5,6,7,8-tetrahydrofolate [RHEA:22192]
  10-formyldihydrofolate + 5-amino-1-(5-phospho-beta-D-ribosyl)imidazole-4-carboxamide = 5-formamido-1-(5-phospho-D-ribosyl)imidazole-4-carboxamide + 7,8-dihydrofolate [RHEA:59144]

Not placed at a step:
Other members. Genes: AIRC (FQV13_0003863, A0A8K0BQ61)
